L-proline degradation into L-glutamate in Thermonema lapsum

Class: Amino-acid degradation. Proteins placed by automatic annotation (unreviewed entries).

Sub-pathway: L-glutamate from L-proline
Step 2 of 2: L-glutamate gamma-semialdehyde dehydrogenase (EC 1.2.1.88). Genes: FHS56_001879 (A0A846MS01)
  L-glutamate 5-semialdehyde + NAD(+) + H2O = L-glutamate + NADH + 2 H(+) [RHEA:30235]
